Autophagy
Canis familiaris pathway, WikiPathways WP4923
This pathway was inferred from Homo sapiens pathway WP4923.gpml (WP4923_r140969) with a 91.0% conversion rate.
Classified as: autophagy pathway; cell death pathway

Autophagy is a process by which cells degrade intracellular components, including organelles, proteins, and foreign bodies. Autophagy is inhibited by mTORC1 and activated by AMPK. The process requires four steps: initiation, formation, membrane expansion, and maturation.  These steps are characterized by the structures that are roughly represented by the depicted structures: the omegasome, phagophore, autophagosome and autolysosome. It requires formation of the autophagosome, a double-membrane structure filled with the isolated cytoplasmic material that the cell is removing. The autophagosome eventually fuses with the lysosome to form the autolysosome.

Steps of the pathway (the order is not curated; it follows the arrows of the diagram):
1. AMPK (PRKAG1, PRKAA2, PRKAA1, PRKAG2, PRKAB2, PRKAG3, PRKAB1) -| AKT1S1:MLST8:MTOR:RPTOR:DEPTOR complex
2. AMPK (PRKAG1, PRKAA2, PRKAA1, PRKAG2, PRKAB2, PRKAG3, PRKAB1) => ATG14:2xPIK3R4:2xPIK3C3:2xBECN1:AMBRA1:UVRAG complex
3. AMPK (PRKAG1, PRKAA2, PRKAA1, PRKAG2, PRKAB2, PRKAG3, PRKAB1) => ULK1:ATG101:RB1CC1:ATG13 complex
4. AKT1S1:MLST8:MTOR:RPTOR:DEPTOR complex -| ATG14:2xPIK3R4:2xPIK3C3:2xBECN1:AMBRA1:UVRAG complex
5. AKT1S1:MLST8:MTOR:RPTOR:DEPTOR complex -| ULK1:ATG101:RB1CC1:ATG13 complex
6. ATG14:2xPIK3R4:2xPIK3C3:2xBECN1:AMBRA1:UVRAG complex => PtdIns3P
7. ULK1:ATG101:RB1CC1:ATG13 complex => Phagophore (PtdIns3P)
8. Phagophore (PtdIns3P) => (ATG5, PE, WIPI2, ATG16L1, ATG12, PtdIns3P, MAP1LC3B)
9. (ATG5, PE, WIPI2, ATG16L1, ATG12, PtdIns3P, MAP1LC3B) => Autophagosome
10. Autophagosome + Lysosome => Autolysosome
11. MAP1LC3B binds (ATG7, MAP1LC3B)
12. (ATG7, MAP1LC3B) => ATG3
13. ATG3 binds MAP1LC3B
14. ATG9A => endoplasmic reticulum
15. endoplasmic reticulum => Phagophore (PtdIns3P)
16. Omegasome => endoplasmic reticulum
17. ATG9A => Autophagosome
18. ATG9A => (ATG5, PE, WIPI2, ATG16L1, ATG12, PtdIns3P, MAP1LC3B)

Gene products (30): ATG14, PIK3R4, PRKAG1, ATG5, PRKAA2, AKT1S1, PIK3C3, BECN1, MAP1LC3B, AMBRA1, ATG3, WIPI2, PRKAA1, ULK1, PRKAG2, ATG16L1, MLST8, UVRAG, PRKAB2, MTOR, ATG101, PRKAG3, ATG9A, RPTOR, ATG12, RB1CC1, DEPTOR, PRKAB1, ATG7, ATG13

Small molecules: PE, PtdIns3P

Diagram labels: mTORC1; ULK1 complex; PtdIns3K complex; Phagophore; Initiation; Formation; Membrane expansion; Maturation
Literature for components:
- PRKAA1: PMID 30140075
References:
- Jang M et al. (2018) AMPK contributes to autophagosome maturation and lysosomal fusion. Sci Rep. PMID 30140075
- Kim BW et al. . PMID 30081750
- Tamargo-Gómez I et al. (2018) AMPK: Regulation of Metabolic Dynamics in the Context of Autophagy. Int J Mol Sci. PMID 30501132
- Yu L et al. (2018) Autophagy pathway: Cellular and molecular mechanisms. Autophagy. PMID 28933638